GMP biosynthesis in Pikeienuella piscinae

Class: Purine metabolism. Proteins placed by automatic annotation (unreviewed entries).

Sub-pathway: GMP from XMP (L-Gln route)
Step 1 of 1: GMP synthase (glutamine-hydrolyzing) (EC 6.3.5.2). Genes: guaA (G5B40_03465, A0A7L5BVP3)
  XMP + L-glutamine + ATP + H2O = GMP + L-glutamate + AMP + diphosphate + 2 H(+) [RHEA:11680]
